Gut microbiome atlas model msp_0796: Galactose metabolism
Organism: unclassified Clostridiales 4 (metagenomic species pangenome msp_0796)
17 reactions.
The model file names no subsystems; reactions are grouped by the subsystem or pathway that their identifiers have in BiGG, VMH, KEGG or MetaCyc, so a group may be only a fragment of its pathway.

1. UDPglucose 4-epimerase, EC 5.1.3.2
   UDP-glucose ⇌ UDP-galactose  (cytosol)

2. UDP-D-galactopyranose furanomutase, EC 5.4.99.9
   UDP-galactose ⇌ UDP-D-galacto-1,4-furanose  (cytosol)

3. UDPglucose:alpha-D-galactose-1-phosphate uridylyltransferase, EC 2.7.7.12
   UDP-glucose + D-Galactose 1-phosphate ⇌ UDP-galactose + Glucose-1-phosphate  (cytosol)

4. Galactosylglycerol galactohydrolase, EC 3.2.1.22
   H2O + Galactosylglycerol → Glycerol + Galactose  (cytosol)

5. ATP:D-galactose 1-phosphotransferase, EC 2.7.1.6
   ATP + Galactose → ADP + D-Galactose 1-phosphate  (cytosol)

6. 1-alpha-D-Galactosyl-myo-inositol galactohydrolase, EC 3.2.1.22
   H2O + Galactinol → Galactose + L-Inositol  (cytosol)

7. Epimelibiose galactohydrolase, EC 3.2.1.22
   H2O + Epimelibiose → Galactose + D-Mannose  (cytosol)

8. Melibiitol galactohydrolase, EC 3.2.1.22
   H2O + Melibiitol → Galactose + Sorbitol  (cytosol)

9. ATP:D-tagatose-6-phosphate 1-phosphotransferase, EC 2.7.1.11, 2.7.1.144, 2.7.1.145, 2.7.1.56
   ATP + D-Tagatose 6-phosphate → ADP + D-Tagatose 1,6-biphosphate  (cytosol)

10. ITP:D-Tagatose 6-phosphate 1-phosphotransferase, EC 2.7.1.11
   ITP + D-Tagatose 6-phosphate ⇌ IDP + D-Tagatose 1,6-biphosphate  (cytosol)

11. CTP:D-Tagatose 6-phosphate 1-phosphotransferase, EC 2.7.1.11
   CTP + D-Tagatose 6-phosphate → CDP + D-Tagatose 1,6-biphosphate  (cytosol)

12. UTP:D-Tagatose 6-phosphate 1-phosphotransferase, EC 2.7.1.11
   UTP + D-Tagatose 6-phosphate → UDP + D-Tagatose 1,6-biphosphate  (cytosol)

13. a-galactosidase (stachyose), EC 3.2.1.22
   H2O + Stachyose → Galactose + Melitose  (cytosol)

14. Raffinose galactohydrolase, EC 3.2.1.22
   H2O + Melitose → Sucrose + Galactose  (cytosol)

15. alpha-D-Glucoside glucohydrolase, EC 3.2.1.20, 3.2.1.26, 3.2.1.48
   H2O + Sucrose → D-Glucose + D-Fructose  (cytosol)

16. rxn03838, EC 3.2.1.22
   H2O + Manninotriose → Galactose + Melibiose  (cytosol)

17. alpha-D-Glucoside glucohydrolase, EC 3.2.1.20, 3.2.1.22
   H2O + Melibiose → D-Glucose + Galactose  (cytosol)